Pathway: Ubiquitin mediated proteolysis - Bombus pascuorum (common carder bee)
KEGG pathway bpas04120
Organism: Bombus pascuorum (common carder bee) (Eukaryotes > Animals > Insects > Hymenoptera)
Projected from a reference pathway through KEGG orthologs, so not all of it need apply to this organism.
Class: Genetic Information Processing > Folding, sorting and degradation

## Genes
132908086: ubiquitin-conjugating enzyme E2 R2 isoform X1 [K02207; EC 2.3.2.23]
RpL40 (132910210): ubiquitin-large subunit ribosomal protein L40e [K02927]
RpS27A (132913333): ubiquitin-small subunit ribosomal protein S27Ae [K02977]
SkpA (132908092): S-phase kinase-associated protein 1 [K03094]
132909841: TNF receptor-associated factor 6-like [K03175; EC 2.3.2.27]
Uba1 (132905562): ubiquitin-like modifier-activating enzyme 1 [K03178; EC 6.2.1.45]
Cul1 (132913279): cullin 1 [K03347]
shtd (132911635): anaphase-promoting complex subunit 1 isoform X1 [K03348]
morula (132907522): anaphase-promoting complex subunit 2 isoform X1 [K03349]
Cdc27 (132908554): cell division cycle protein 27 homolog [K03350]
APC4 (132915669): anaphase-promoting complex subunit 4 [K03351]
ida (132916307): anaphase-promoting complex subunit 5 [K03352]
Cdc16 (132909764): cell division cycle protein 16 homolog [K03353]
APC7 (132910632): anaphase-promoting complex subunit 7 [K03354]
Cdc23 (132910441): cell division cycle protein 23 homolog isoform X1 [K03355]
APC10 (132914875): anaphase-promoting complex subunit 10 [K03357]
slmb (132912205): beta-TrCP isoform X1 [K03362]
fzy (132910493): cell division cycle protein 20 homolog [K03363]
fzr (132905471): cell division cycle 20-like protein 1, cofactor of APC complex [K03364]
Roc1a (132907852): RING-box protein 1A isoform X1 [K03868; EC 2.3.2.32]
Cul3 (132907185): cullin-3 [K03869]
Cul2 (132913715): cullin 2 [K03870]
EloC (132910208): elongin-C isoform X1 [K03872]
EloB (132909816): elongin-B [K03873]
Skp2 (132910801): S-phase kinase-associated protein 2 isoform X1 [K03875]
132908284: E3 ubiquitin-protein ligase SIAH1-like [K04506; EC 2.3.2.27]
Ubc10 (132907222): ubiquitin-conjugating enzyme E2 L3 [K04552; EC 2.3.2.23]
132914785: ubiquitin-conjugating enzyme E2 J2-like [K04554; EC 2.3.2.23]
Ubc7 (132916201): ubiquitin-conjugating enzyme E2 G2 [K04555; EC 2.3.2.23]
park (132913130): E3 ubiquitin-protein ligase parkin [K04556; EC 2.3.2.31]
Ubc4 (132916552): ubiquitin-conjugating enzyme E2-22 kDa [K04649; EC 2.3.2.23]
Smurf (132906614): E3 ubiquitin-protein ligase SMURF2 isoform X1 [K04678; EC 2.3.2.26]
Su(var)2-10 (132912455): E3 SUMO-protein ligase PIAS1 [K04706; EC 2.3.2.-]
Cbl (132910914): E3 ubiquitin-protein ligase CBL-B isoform X1 [K04707; EC 2.3.2.27]
132910532: baculoviral IAP repeat-containing protein 3-like [K04725; EC 2.3.2.27]
132910555: LOW QUALITY PROTEIN: E3 ubiquitin-protein ligase XIAP-like [K04725; EC 2.3.2.27]
132910558: baculoviral IAP repeat-containing protein 3-like [K04725; EC 2.3.2.27]
132910559: baculoviral IAP repeat-containing protein 3-like [K04725; EC 2.3.2.27]
132910560: baculoviral IAP repeat-containing protein 7-A-like [K04725; EC 2.3.2.27]
132910561: baculoviral IAP repeat-containing protein 3-like [K04725; EC 2.3.2.27]
132915322: E3 ubiquitin-protein ligase XIAP-like [K04725; EC 2.3.2.27]
132915325: E3 ubiquitin-protein ligase XIAP-like [K04725; EC 2.3.2.27]
Su(dx) (132909232): E3 ubiquitin-protein ligase Su(dx) [K05633; EC 2.3.2.26]
vih (132909976): ubiquitin-conjugating enzyme E2 C [K06688; EC 2.3.2.23]
eff (132909838): ubiquitin-conjugating enzyme E2-17 kDa [K06689; EC 2.3.2.23]
RhoBTB (132911951): Rho-related BTB domain-containing protein 1/2 [K07868]
Ubi-p63E (132906144): polyubiquitin-A [K08770]
132910748: polyubiquitin [K08770]
STUB1 (132904495): E3 ubiquitin-protein ligase CHIP [K09561; EC 2.3.2.27]
132911638: E3 ubiquitin-protein ligase COP1-like isoform X1 [K10143; EC 2.3.2.27]
Rchy1 (132916246): RING finger and CHY zinc finger domain-containing protein 1 isoform X1 [K10144; EC 2.3.2.27]
ago (132916752): F-box and WD-40 domain protein 7 [K10260]
Keap1 (132914401): kelch-like protein 19 [K10456]
abo (132912316): de-etiolated-1 [K10571]
Ubc6 (132909808): ubiquitin-conjugating enzyme E2-17 kDa isoform X1 [K10573; EC 2.3.2.23]
Ube2g1 (132905313): ubiquitin-conjugating enzyme E2 G1 [K10575; EC 2.3.2.23]
UbcE2H (132907669): ubiquitin-conjugating enzyme E2 H isoform X1 [K10576; EC 2.3.2.23]
lwr (132907304): ubiquitin-conjugating enzyme E2 I [K10577]
132909798: ubiquitin-conjugating enzyme E2 J1-like [K10578; EC 2.3.2.23]
UbcE2M (132910471): NEDD8-conjugating enzyme Ubc12 [K10579; EC 2.3.2.34]
132914281: ubiquitin-conjugating enzyme E2 N [K10580; EC 2.3.2.23]
132904497: (E3-independent) E2 ubiquitin-conjugating enzyme UBE2O [K10581; EC 2.3.2.24]
132906666: ubiquitin-conjugating enzyme E2 Q2 isoform X1 [K10582; EC 2.3.2.23]
132909572: ubiquitin-conjugating enzyme E2Q-like protein CG4502 [K10582; EC 2.3.2.23]
132907805: ubiquitin-conjugating enzyme E2 S [K10583; EC 2.3.2.23]
Bruce (132912758): baculoviral IAP repeat-containing protein 6 isoform X1 [K10586; EC 2.3.2.23]
Ube3a (132915655): ubiquitin-protein ligase E3A isoform X1 [K10587; EC 2.3.2.26]
132905559: ubiquitin-protein ligase E3B isoform X1 [K10588; EC 2.3.2.26]
132906869: ubiquitin-protein ligase E3C isoform X1 [K10589; EC 2.3.2.26]
ctrip (132912474): E3 ubiquitin-protein ligase TRIP12 [K10590; EC 2.3.2.26]
Nedd4 (132910418): E3 ubiquitin-protein ligase NEDD4 isoform X1 [K10591; EC 2.3.2.26]
HUWE1 (132913871): E3 ubiquitin-protein ligase HUWE1 isoform X1 [K10592; EC 2.3.2.26]
hyd (132907306): E3 ubiquitin-protein ligase UBR5 isoform X1 [K10593; EC 2.3.2.26]
HERC2 (132905374): E3 ubiquitin-protein ligase HERC2 [K10595; EC 2.3.2.26]
Ube4A (132916671): ubiquitin conjugation factor E4 A [K10596; EC 2.3.2.27]
Ube4B (132907182): ubiquitin conjugation factor E4 B [K10597; EC 2.3.2.27]
132912795: RING-type E3 ubiquitin-protein ligase PPIL2 [K10598; EC 5.2.1.8]
Prp19 (132905576): pre-mRNA-processing factor 19 [K10599; EC 2.3.2.27]
132911953: RING finger protein 37 [K10600; EC 2.3.2.27]
132905770: breast cancer type 1 susceptibility protein homolog isoform X1 [K10605; EC 2.3.2.27]
Fancl (132914210): E3 ubiquitin-protein ligase FANCL isoform X1 [K10606; EC 2.3.2.27]
132905088: E3 ubiquitin-protein ligase TRIM37-like isoform X1 [K10608; EC 2.3.2.27]
Cul4 (132906327): cullin-4A isoform X1 [K10609]
pic (132912873): DNA damage-binding protein 1 [K10610]
Roc2 (132910978): RING-box protein 2 [K10611]
Cul5 (132908268): cullin-5 [K10612]
Herc4 (132908686): probable E3 ubiquitin-protein ligase HERC4 [K10615; EC 2.3.2.26]
Aos1 (132908023): SUMO-activating enzyme subunit 1 [K10684; EC 6.2.1.45]
Uba2 (132909183): SUMO-activating enzyme subunit 2 [K10685; EC 6.2.1.45]
Uba3 (132909552): NEDD8-activating enzyme E1 catalytic subunit [K10686; EC 6.2.1.64]
132912555: NEDD8-conjugating enzyme UBE2F-like [K10687; EC 2.3.2.34]
132904462: ubiquitin-conjugating enzyme E2 W isoform X1 [K10688; EC 2.3.2.23, 2.3.2.25]
Diap2 (132910880): baculoviral IAP repeat-containing protein 2/3 [K16060]
Ubc2 (132915137): ubiquitin-conjugating enzyme E2-24 kDa [K20217; EC 2.3.2.23]
132904978: anaphase-promoting complex subunit 15-like [K25228]
